# Oxidative phosphorylation - Egretta garzetta (little egret)
KEGG pathway egz00190
Organism: Egretta garzetta (little egret) (Eukaryotes > Animals > Birds > other Neoaves)
The steps and any description are KEGG's general ones. This genome's genes are matched to them by orthology.
Only part of this genome's gene assignments is listed here.
Class: Metabolism > Energy metabolism

## Reactions
- Succinate + Quinone => Fumarate + Hydroquinone. Quinone + Succinate <=> Hydroquinone + Fumarate (R02164, EC 1.3.5.1). Catalysed by succinate dehydrogenase (ubiquinone) flavoprotein subunit: SDHA (104128506); succinate dehydrogenase (ubiquinone) iron-sulfur subunit: SDHB (104133181); succinate dehydrogenase (ubiquinone) cytochrome b560 subunit: SDHC (104127925); succinate dehydrogenase (ubiquinone) membrane anchor subunit: SDHD (104125935).
- Ubiquinone + NADH + H+ => Ubiquinol + NAD+. Ubiquinone + NADH + H+ + 4 H+ <=> Ubiquinol + NAD+ + 4 H+ (R11945, EC 7.1.1.2). Catalysed by NADH-ubiquinone oxidoreductase chain 1: ND1 (18985247); NADH-ubiquinone oxidoreductase chain 2: ND2 (18985248); NADH-ubiquinone oxidoreductase chain 3: ND3 (18985254); NADH-ubiquinone oxidoreductase chain 4: ND4 (18985256); NADH-ubiquinone oxidoreductase chain 4L: ND4L (18985255); NADH-ubiquinone oxidoreductase chain 5: ND5 (18985257); NADH-ubiquinone oxidoreductase chain 6: ND6 (18985259); NADH dehydrogenase (ubiquinone) Fe-S protein 1: NDUFS1 (104125080); NADH dehydrogenase (ubiquinone) Fe-S protein 2: NDUFS2 (104124796); NADH dehydrogenase (ubiquinone) Fe-S protein 3: NDUFS3 (104134104); NADH dehydrogenase (ubiquinone) Fe-S protein 7: NDUFS7 (104128288); NADH dehydrogenase (ubiquinone) flavoprotein 2: NDUFV2 (104132874).
- Ubiquinone + Succinate <=> Ubiquinol + Fumarate (R13223, EC 1.3.5.1). Catalysed by succinate dehydrogenase (ubiquinone) flavoprotein subunit: SDHA; succinate dehydrogenase (ubiquinone) iron-sulfur subunit: SDHB.

## Other genes on the map
- 104125584: cytochrome b-c1 complex subunit Rieske, mitochondrial [K00411; EC 7.1.1.8]
- CYTB (18985258): ubiquinol-cytochrome c reductase cytochrome b subunit [K00412]
- 104126640: ubiquinol-cytochrome c reductase core subunit 1 [K00414]
- 104135861: ubiquinol-cytochrome c reductase core subunit 2 [K00415]
- 104125866: ubiquinol-cytochrome c reductase subunit 7 [K00417]
- 104126336: ubiquinol-cytochrome c reductase subunit 10 [K00420]
- PPA2 (104126594): inorganic pyrophosphatase 2, mitochondrial [K01507; EC 3.6.1.1]
- PPA1 (104128414): inorganic pyrophosphatase [K01507; EC 3.6.1.1]
- ATP4B (104126355): LOW QUALITY PROTEIN: potassium-transporting ATPase subunit beta [K01543; EC 7.2.2.19]
- ATP12A (104129213): potassium-transporting ATPase alpha chain 2 [K01544; EC 7.2.2.19]
- ATP8 (18985251): F-type H+-transporting ATPase subunit 8 [K02125]
- ATP6 (18985252): F-type H+-transporting ATPase subunit a [K02126]
- ATP5PB (104126823): F-type H+-transporting ATPase subunit b [K02127]
- ATP5MC3 (104128015): F-type H+-transporting ATPase subunit c [K02128]
- ATP5MF (104132636): F-type H+-transporting ATPase subunit f [K02130]
- ATP5PF (104128207): F-type H+-transporting ATPase subunit 6 [K02131]
- ATP5F1A (104134183): F-type H+-transporting ATPase subunit alpha [K02132]
- ATP5F1B (104128928): ATP synthase subunit beta, mitochondrial [K02133; EC 7.1.2.2]
- ATP5F1D (104127396): F-type H+-transporting ATPase subunit delta [K02134]
- ATP5F1E (104127537): F-type H+-transporting ATPase subunit epsilon [K02135]
- ATP5F1C (104134839): F-type H+-transporting ATPase subunit gamma [K02136]
- ATP5PO (104128168): F-type H+-transporting ATPase subunit O [K02137]
- ATP5PD (104125404): F-type H+-transporting ATPase subunit d [K02138]
- ATP6V1H (104127662): V-type H+-transporting ATPase subunit H [K02144]
- ATP6V1A (104126513): V-type proton ATPase catalytic subunit A [K02145; EC 7.1.2.2]
- 104123326: V-type H+-transporting ATPase subunit d [K02146]
- ATP6V0D1 (104130247): V-type H+-transporting ATPase subunit d [K02146]
- ATP6V1B2 (104127852): V-type H+-transporting ATPase subunit B [K02147]
- 104135375: V-type H+-transporting ATPase subunit B [K02147]
- ATP6V1C1 (104125888): V-type H+-transporting ATPase subunit C [K02148]
- ATP6V1C2 (104127166): V-type H+-transporting ATPase subunit C [K02148]
- ATP6V1D (104122096): V-type H+-transporting ATPase subunit D [K02149]
- ATP6V1E1 (104134396): V-type H+-transporting ATPase subunit E [K02150]
- ATP6V1G3 (104123902): V-type H+-transporting ATPase subunit G [K02152]
- ATP6V1G1 (104124144): V-type H+-transporting ATPase subunit G [K02152]
- ATP6V0E1 (104133638): V-type H+-transporting ATPase subunit e [K02153]
- ATP6V0A2 (104130155): V-type H+-transporting ATPase subunit a [K02154]
- ATP6V0A1 (104134802): V-type H+-transporting ATPase subunit a [K02154]
- ATP6V0A4 (104135570): V-type H+-transporting ATPase subunit a [K02154]
- ATP6V0C (104135933): V-type H+-transporting ATPase 16kDa proteolipid subunit [K02155]
- COX1 (18985249): cytochrome c oxidase subunit I [K02256; EC 7.1.1.9]
- 104125291: protoheme IX farnesyltransferase, mitochondrial [K02257; EC 2.5.1.141]
- 104123740: cytochrome c oxidase assembly protein subunit 11 [K02258]
- COX15 (104129075): cytochrome c oxidase assembly protein COX15 homolog [K02259; EC 1.17.99.9]
- COX2 (18985250): cytochrome c oxidase subunit 2 [K02261]
- COX3 (18985253): cytochrome c oxidase subunit 3 [K02262]
- 104133757: cytochrome c oxidase subunit 4 [K02263]
- 104130722: cytochrome c oxidase subunit 5a [K02264]
- 104129896: cytochrome c oxidase subunit 6a [K02266]
- 104125874: cytochrome c oxidase subunit 6c [K02268]
- 104135698: cytochrome c oxidase subunit 7b [K02271]
- ATP6V0B (104125510): V-type H+-transporting ATPase 21kDa proteolipid subunit [K03661]
- 104125684: V-type H+-transporting ATPase S1 subunit [K03662]
- NDUFS4 (104134688): NADH dehydrogenase (ubiquinone) Fe-S protein 4 [K03937]
- NDUFS6 (104128516): NADH dehydrogenase (ubiquinone) Fe-S protein 6 [K03939]
- NDUFV3 (104128195): NADH dehydrogenase (ubiquinone) flavoprotein 3 [K03944]
- NDUFA2 (104131938): NADH dehydrogenase (ubiquinone) 1 alpha subcomplex subunit 2 [K03946]
- COXFA4 (104128684): NADH dehydrogenase (ubiquinone) 1 alpha subcomplex subunit 4 [K03948]
- NDUFA5 (104125664): NADH dehydrogenase (ubiquinone) 1 alpha subcomplex subunit 5 [K03949]
- NDUFA6 (104134266): NADH dehydrogenase (ubiquinone) 1 alpha subcomplex subunit 6 [K03950]
- NDUFA8 (104135223): NADH dehydrogenase (ubiquinone) 1 alpha subcomplex subunit 8 [K03952]
- NDUFA9 (104124211): NADH dehydrogenase (ubiquinone) 1 alpha subcomplex subunit 9 [K03953]
- NDUFA10 (104122536): NADH dehydrogenase (ubiquinone) 1 alpha subcomplex subunit 10 [K03954]
- NDUFA11 (104126327): NADH dehydrogenase (ubiquinone) 1 alpha subcomplex subunit 11 [K03956]
- NDUFB1 (104135343): NADH dehydrogenase (ubiquinone) 1 beta subcomplex subunit 1 [K03957]
- NDUFB3 (104130514): NADH dehydrogenase (ubiquinone) 1 beta subcomplex subunit 3 [K03959]
- NDUFB8 (104129127): NADH dehydrogenase (ubiquinone) 1 beta subcomplex subunit 8 [K03964]
- NDUFB9 (104134435): NADH dehydrogenase (ubiquinone) 1 beta subcomplex subunit 9 [K03965]
- NDUFB10 (104127731): NADH dehydrogenase (ubiquinone) 1 beta subcomplex subunit 10 [K03966]
- 104126145: cytochrome c [K08738]
- 104132707: cytochrome c, somatic [K08738]
- NDUFA12 (104132363): NADH dehydrogenase (ubiquinone) 1 alpha subcomplex subunit 12 [K11352]
- LHPP (104128326): phospholysine phosphohistidine inorganic pyrophosphate phosphatase [K11725; EC 3.6.1.1, 3.1.3.-]

## Modules complete in this genome
- NADH:ubiquinone oxidoreductase, mitochondria (M00142)
- Succinate dehydrogenase (ubiquinone) (M00148)
